Organism: Triticum dicoccoides
Source: MapMan bin assignment (PLAZA 5.0)

Genes assigned to this bin (5):
LOC119269494, TRIDC1AG043390, TRIDC3AG050820, TRIDC5AG067710, TRIDC5BG072980

MapMan bin: Protein biosynthesis > ribosome biogenesis > small ribosomal subunit (SSU) > SSU proteome > component RPS23
Identifier: 17.1.3.1.24
Parent bin: Protein biosynthesis > ribosome biogenesis > small ribosomal subunit (SSU) > SSU proteome
